D-Amino acid metabolism - Roseobacter denitrificans
KEGG pathway rde00470
Organism: Roseobacter denitrificans (Prokaryotes > Bacteria > Alphaproteobacteria > Roseobacter)
The steps and any description are KEGG's general ones. This genome's genes are matched to them by orthology.
Class: Metabolism > Metabolism of other amino acids

Reactions:
- D-Ornithine <=> 5-Amino-2-oxopentanoic acid. D-Ornithine + 2-Oxo acid <=> 5-Amino-2-oxopentanoic acid + D-Amino acid (R02459, EC 2.6.1.21). Catalysed by D-alanine transaminase: dat (RD1_1004).
- D-Arginine <=> 5-Guanidino-2-oxopentanoate. D-Arginine + 2-Oxo acid <=> 5-Guanidino-2-oxopentanoate + D-Amino acid (R02924, EC 2.6.1.21). Catalysed by D-alanine transaminase: dat.
- L-Alanine <=> D-Alanine (R00401, EC 5.1.1.1). Catalysed by alanine racemase: alr (RD1_3240).
- D-Alanine <=> Pyruvate. D-Alanine + 2-Oxoglutarate <=> Pyruvate + D-Glutamate (R01148, EC 2.6.1.21). Catalysed by D-alanine transaminase: dat.
- D-Alanine => D-Alanyl-D-alanine. ATP + 2 D-Alanine <=> ADP + Orthophosphate + D-Alanyl-D-alanine (R01150, EC 6.3.2.4). Catalysed by D-alanine-D-alanine ligase: ddlB (RD1_3351).
- D-Alanine <=> Pyruvate. D-Amino acid + Pyruvate <=> 2-Oxo acid + D-Alanine (R01344, EC 2.6.1.21). Catalysed by D-alanine transaminase: dat.
- L-Aspartate <=> D-Aspartate (R00491, EC 5.1.1.13). Catalysed by aspartate racemase: RD1_0818.
- D-Glutamine => D-Glutamate. D-Glutamine + H2O <=> D-Glutamate + Ammonia (R01579, EC 3.5.1.2). Catalysed by glutaminase: glsA (RD1_2684); phosphoribosylformylglycinamidine synthase subunit PurQ / glutaminase: RD1_2264.
- D-Glutamate => UDP-N-acetylmuramoyl-L-alanyl-D-glutamate. ATP + UDP-N-acetylmuramoyl-L-alanine + D-Glutamate <=> ADP + Orthophosphate + UDP-N-acetylmuramoyl-L-alanyl-D-glutamate (R02783, EC 6.3.2.9). Catalysed by UDP-N-acetylmuramoylalanine--D-glutamate ligase: murD (RD1_3361).
- D-Glutamate => N-Acetyl-D-glutamate. D-Glutamate + Acetyl-CoA <=> N-Acetyl-D-glutamate + CoA (R13096, EC 2.3.1.-). Catalysed by D-glutamate N-acetyltransferase: RD1_1002.
- N-Acetyl-D-glutamate <=> N-Acetyl-L-glutamate (R13097, EC 5.1.1.25). Catalysed by L-Ala-D/L-Glu epimerase / N-acetyl-D-glutamate racemase: RD1_1003.
- L-Glutamate <=> D-Glutamate (R00260, EC 5.1.1.3). Catalysed by glutamate racemase: murI (RD1_3228).
- D-Phenylalanine <=> Phenylpyruvate. D-Phenylalanine + 2-Oxoglutarate <=> Phenylpyruvate + D-Glutamate (R01582, EC 2.6.1.21). Catalysed by D-alanine transaminase: dat.
- LL-2,6-Diaminoheptanedioate <=> meso-2,6-Diaminoheptanedioate (R02735, EC 5.1.1.7). Catalysed by diaminopimelate epimerase: dapF (RD1_0813).
- meso-2,6-Diaminoheptanedioate => L-Lysine. meso-2,6-Diaminoheptanedioate <=> L-Lysine + CO2 (R00451, EC 4.1.1.20). Catalysed by diaminopimelate decarboxylase: lysA (RD1_1595).
- D-Lysine => 6-Amino-2-oxohexanoate. D-Lysine + 2-Oxo acid <=> 6-Amino-2-oxohexanoate + D-Amino acid (R02851, EC 2.6.1.21). Catalysed by D-alanine transaminase: dat.

Compounds on the reference map, across all species:
Pyruvate; L-Glutamate; 2-Oxoglutarate; Oxaloacetate; Glycine; L-Alanine; L-Lysine; L-Aspartate; L-Arginine; L-Glutamine; L-Serine; L-Methionine; L-Ornithine; L-Phenylalanine; Acetaldehyde; L-Cysteine; D-Alanine; Putrescine; L-Histidine; L-Proline; Phenylpyruvate; L-Threonine; D-Glutamate; D-Aspartate; 5-Aminopentanoate; 2,5-Dioxopentanoate; D-Ornithine; N-Acetyl-L-glutamate; LL-2,6-Diaminoheptanedioate; meso-2,6-Diaminoheptanedioate; UDP-N-acetylmuramoyl-L-alanyl-D-glutamate; D-Lysine; D-Serine; D-Proline; D-Arginine; D-Cysteine; D-Glutamine; D-Threonine; D-Methionine; D-Alanyl-D-alanine; 5-Amino-2-oxopentanoic acid; Hydroxyproline; 4-Methylthio-2-oxobutanoic acid; Bacitracin; Cadaverine; D-Lombricine; 5-Oxo-D-proline; D-Phenylalanine; N-Phospho-D-lombricine; 6-Amino-2-oxohexanoate; 2-Amino-4-oxopentanoic acid; cis-4-Hydroxy-D-proline; 1-Pyrroline-2-carboxylate; 5-Guanidino-2-oxopentanoate; 5-D-Glutamyl-D-glutamyl-peptide; (2R,4S)-2,4-Diaminopentanoate; O-D-Alanyl-poly(ribitol phosphate); 1-Pyrroline-4-hydroxy-2-carboxylate; D-Alanyl-alanyl-poly(glycerolphosphate); (2R,5S)-2,5-Diaminohexanoate; N-Acetyl-D-phenylalanine; 2-Amino-5-oxohexanoate; Linatine; 2-Oxo-4-hydroxy-5-aminovalerate; Pyrrole-2-carboxylate; D-Histidine; Staphylopine; (2S)-2-Amino-4-{[(1R)-1-carboxy-2-(1H-imidazol-4-yl)ethyl]amino}butanoate; N-Acetyl-D-glutamate

Related pathways:
- Glycolysis / Gluconeogenesis; Citrate cycle (TCA cycle); Alanine, aspartate and glutamate metabolism; Glycine, serine and threonine metabolism; Cysteine and methionine metabolism; Lysine biosynthesis; Lysine degradation; Arginine and proline metabolism; Histidine metabolism; Phenylalanine metabolism; Peptidoglycan biosynthesis; Pyruvate metabolism
